# Ubiquinone and other terpenoid-quinone biosynthesis - Castor canadensis (American beaver)
KEGG pathway ccan00130
Organism: Castor canadensis (American beaver) (Eukaryotes > Animals > Mammals > Rodents)
Projected from a reference pathway through KEGG orthologs, so not all of it need apply to this organism.
Class: Metabolism > Metabolism of cofactors and vitamins

Ubiquinone biosynthesis, eukaryotes, 4-hydroxybenzoate + polyprenyl-PP => ubiquinone (module M00128, complete in this genome)
1. 4-Hydroxybenzoate + all-trans-Polyprenyl diphosphate => 4-Hydroxy-3-polyprenylbenzoate. all-trans-Polyprenyl diphosphate + 4-Hydroxybenzoate <=> 4-Hydroxy-3-polyprenylbenzoate + Diphosphate (R05000, EC 2.5.1.39). Catalysed by 4-hydroxybenzoate polyprenyltransferase: Coq2 (109683308).
2. 4-Hydroxy-3-polyprenylbenzoate => 3,4-Dihydroxy-5-polyprenylbenzoate. 4-Hydroxy-3-polyprenylbenzoate + 2 Reduced [2Fe-2S] ferredoxin + Oxygen + 2 H+ <=> 3,4-Dihydroxy-5-polyprenylbenzoate + 2 Oxidized [2Fe-2S] ferredoxin + H2O (R08770, EC 1.14.15.45). Catalysed by 4-hydroxy-3-polyprenylbenzoate 5-hydroxylase / 2-methoxy-6-polyprenylphenol 4-hydroxylase: Coq6 (109688403).
3. 3,4-Dihydroxy-5-polyprenylbenzoate => 3-Methoxy-4-hydroxy-5-polyprenylbenzoate. 3,4-Dihydroxy-5-polyprenylbenzoate + S-Adenosyl-L-methionine <=> 3-Methoxy-4-hydroxy-5-polyprenylbenzoate + S-Adenosyl-L-homocysteine (R08771, EC 2.1.1.114). Catalysed by polyprenyldihydroxybenzoate methyltransferase / 3-demethylubiquinol 3-O-methyltransferase: Coq3 (109695058).
4. 3-Methoxy-4-hydroxy-5-polyprenylbenzoate => 2-Polyprenyl-6-methoxyphenol. 3-Methoxy-4-hydroxy-5-polyprenylbenzoate <=> 2-Polyprenyl-6-methoxyphenol + CO2 (R08772, EC 4.1.1.130). Catalysed by 4-hydroxy-3-methoxy-5-polyprenylbenzoate decarboxylase: Coq4 (109686798).
5. 2-Polyprenyl-6-methoxyphenol => 2-Methoxy-6-all-trans-polyprenyl-1,4-benzoquinol. 2-Polyprenyl-6-methoxyphenol + 2 Reduced [2Fe-2S] ferredoxin + Oxygen + 2 H+ <=> 2-Methoxy-6-all-trans-polyprenyl-1,4-benzoquinol + 2 Oxidized [2Fe-2S] ferredoxin + H2O (R13426, EC 1.14.15.46). Catalysed by 4-hydroxy-3-polyprenylbenzoate 5-hydroxylase / 2-methoxy-6-polyprenylphenol 4-hydroxylase: Coq6.
6. 2-Methoxy-6-all-trans-polyprenyl-1,4-benzoquinol => 5-Methoxy-2-methyl-3-(all-trans-polyprenyl)benzene-1,4-diol. S-Adenosyl-L-methionine + 2-Methoxy-6-all-trans-polyprenyl-1,4-benzoquinol <=> S-Adenosyl-L-homocysteine + 5-Methoxy-2-methyl-3-(all-trans-polyprenyl)benzene-1,4-diol (R09737, EC 2.1.1.201). Catalysed by 2-methoxy-6-polyprenyl-1,4-benzoquinol methylase: Coq5 (109696159).
7. 5-Methoxy-2-methyl-3-(all-trans-polyprenyl)benzene-1,4-diol <=> 2-Polyprenyl-3-methyl-6-methoxy-1,4-benzoquinone. Reaction R13456. No gene is listed for this step.
8. 2-Polyprenyl-3-methyl-6-methoxy-1,4-benzoquinone => 2-Polyprenyl-3-methyl-5-hydroxy-6-methoxy-1,4-benzoquinone. 2-Polyprenyl-3-methyl-6-methoxy-1,4-benzoquinone + NADH + Oxygen <=> 2-Polyprenyl-3-methyl-5-hydroxy-6-methoxy-1,4-benzoquinone + NAD+ + H2O (R13408, EC 1.14.13.253). Catalysed by 3-demethoxyubiquinone 3-hydroxylase (NADH): Coq7 (109684162).
9. 2-Polyprenyl-3-methyl-5-hydroxy-6-methoxy-1,4-benzoquinone <=> Ubiquinone. 2-Polyprenyl-3-methyl-5-hydroxy-6-methoxy-1,4-benzoquinone + S-Adenosyl-L-methionine <=> Ubiquinone + S-Adenosyl-L-homocysteine (R08781, EC 2.1.1.64). Catalysed by polyprenyldihydroxybenzoate methyltransferase / 3-demethylubiquinol 3-O-methyltransferase: Coq3.

Further reactions
* 5-Methoxy-2-methyl-3-(all-trans-polyprenyl)benzene-1,4-diol => 3-Demethylubiquinol. 5-Methoxy-2-methyl-3-(all-trans-polyprenyl)benzene-1,4-diol + Reduced acceptor + Oxygen <=> 3-Demethylubiquinol + Acceptor + H2O (R12067, EC 1.14.99.60). Catalysed by 3-demethoxyubiquinol 3-hydroxylase: Coq7.
* Phylloquinol => Vitamin K1 epoxide. Gla protein + Vitamin K1 epoxide + H2O <=> Gla protein precursor + Phylloquinol + CO2 + Oxygen (R05144, EC 4.1.1.90). Catalysed by vitamin K-dependent gamma-carboxylase: Ggcx (109686177).
* Vitamin K1 epoxide => Phylloquinone. Phylloquinone + Oxidized dithiothreitol + H2O <=> Vitamin K1 epoxide + Dithiothreitol (R03511, EC 1.17.4.4). Catalysed by vitamin-K-epoxide reductase (warfarin-sensitive): Vkorc1 (109682419).
* Phylloquinone => Phylloquinol. Phylloquinone + NADH + H+ <=> Phylloquinol + NAD+ (R03816, EC 1.6.5.2). Catalysed by NAD(P)H dehydrogenase (quinone): Nqo1 (109687569).
* Links 2-Polyprenyl-3-methyl-6-methoxy-1,4-benzoquinone and 2-Polyprenyl-3-methyl-5-hydroxy-6-methoxy-1,4-benzoquinone. 2-Polyprenyl-3-methyl-6-methoxy-1,4-benzoquinone + Reduced acceptor + Oxygen <=> 2-Polyprenyl-3-methyl-5-hydroxy-6-methoxy-1,4-benzoquinone + Acceptor + H2O (R08775, EC 1.14.13.-). Catalysed by 3-demethoxyubiquinol 3-hydroxylase: Coq7.
* Menaquinol => 2,3-Epoxymenaquinone. 2,3-Epoxymenaquinone + Gla protein + H2O <=> Menaquinol + Gla protein precursor + CO2 + Oxygen (R09991, EC 4.1.1.90). Catalysed by vitamin K-dependent gamma-carboxylase: Ggcx.
* 2,3-Epoxymenaquinone => Menaquinone. 2,3-Epoxymenaquinone + Dithiothreitol <=> Menaquinone + Oxidized dithiothreitol + H2O (R09992, EC 1.17.4.4). Catalysed by vitamin-K-epoxide reductase (warfarin-sensitive): Vkorc1.
* Menaquinone => Menaquinol. Menaquinone + H+ + NADH <=> Menaquinol + NAD+ (R02964, EC 1.6.5.2). Catalysed by NAD(P)H dehydrogenase (quinone): Nqo1.
* L-Tyrosine => 3-(4-Hydroxyphenyl)pyruvate. L-Tyrosine + 2-Oxoglutarate <=> 3-(4-Hydroxyphenyl)pyruvate + L-Glutamate (R00734, EC 2.6.1.5). Catalysed by tyrosine aminotransferase: Tat (109694288).
* 3-(4-Hydroxyphenyl)pyruvate => Homogentisate. 3-(4-Hydroxyphenyl)pyruvate + Oxygen <=> Homogentisate + CO2 (R02521, EC 1.13.11.27). Catalysed by 4-hydroxyphenylpyruvate dioxygenase: Hpd (109686391).
* 2-Hexaprenyl-3-methyl-5-hydroxy-6-methoxy-1,4-benzoquinone => Ubiquinone. 2-Hexaprenyl-3-methyl-5-hydroxy-6-methoxy-1,4-benzoquinone + S-Adenosyl-L-methionine <=> Ubiquinone-6 + S-Adenosyl-L-homocysteine (R02175, EC 2.1.1.64). Catalysed by polyprenyldihydroxybenzoate methyltransferase / 3-demethylubiquinol 3-O-methyltransferase: Coq3.
* S-Adenosyl-L-methionine + 3-Demethylubiquinone-9 <=> S-Adenosyl-L-homocysteine + Ubiquinone-9 (R07235, EC 2.1.1.64). Catalysed by polyprenyldihydroxybenzoate methyltransferase / 3-demethylubiquinol 3-O-methyltransferase: Coq3.
* 2-Polyprenyl-6-methoxyphenol + Oxygen <=> 2-Polyprenyl-6-methoxy-1,4-benzoquinone + H2O (R08773, EC 1.14.13.-). Catalysed by 4-hydroxy-3-polyprenylbenzoate 5-hydroxylase / 2-methoxy-6-polyprenylphenol 4-hydroxylase: Coq6.
* 2-Polyprenyl-6-methoxy-1,4-benzoquinone + S-Adenosyl-L-methionine <=> 2-Polyprenyl-3-methyl-6-methoxy-1,4-benzoquinone + S-Adenosyl-L-homocysteine (R08774). Catalysed by 2-methoxy-6-polyprenyl-1,4-benzoquinol methylase: Coq5.

Modules complete in this genome
* Ubiquinone biosynthesis, eukaryotes, 4-hydroxybenzoate + polyprenyl-PP => ubiquinone (M00128)
